# External stimuli response > pathogen > effector-triggered immunity (ETI) network > EDS1-PAD4/SAG101 signalling heterodimers > component SAG101

Organism: Manihot esculenta
Source: MapMan bin assignment (MapMan store resource 540)

Genes assigned to this bin (1):
- LOC110605519 (senescence-associated carboxylesterase 101)

Identifier: 26.9.2.4.3
Parent bin: External stimuli response > pathogen > effector-triggered immunity (ETI) network > EDS1-PAD4/SAG101 signalling heterodimers
